Organism: Selaginella moellendorffii
Source: MapMan bin assignment (PLAZA 5.0)

Genes assigned to this bin (1):
- SMO353G0191

MapMan bin: Protein translocation > mitochondrion > inner mitochondrion membrane TIM translocation system > component Tim44
Identifier: 23.2.3.3
Parent bin: Protein translocation > mitochondrion > inner mitochondrion membrane TIM translocation system
